Solute transport > carrier-mediated transport > APC superfamily > NCS-2 family > solute transporter (NAT)
Zea mays, MapMan bin assignment (PLAZA 5.0)

Identifier: 24.2.3.3.2
Parent bin: Solute transport > carrier-mediated transport > APC superfamily > NCS-2 family

Genes assigned to this bin (19):
- LOC100272944 (uncharacterized LOC100272944)
- LOC100273531 (uncharacterized LOC100273531)
- LOC100279038 (Nucleobase-ascorbate transporter 3)
- LOC100279209 (uncharacterized LOC100279209)
- LOC100279219 (Nucleobase-ascorbate transporter 12)
- LOC100279915 (uncharacterized LOC100279915)
- LOC100282103 (uncharacterized LOC100282103)
- LOC100284030 (permease I)
- LOC100285674 (solute carrier family 23 member 2)
- LOC100383449 (uncharacterized LOC100383449)
- LOC103652969 (nucleobase-ascorbate transporter 2)
- LOC542332 (permease 1)
- Zm00001eb077150
- Zm00001eb111040
- Zm00001eb208720
- Zm00001eb211490
- Zm00001eb318490
- Zm00001eb326980
- Zm00001eb418780
